A KEGG organism pathway
Organism: Proteiniphilum saccharofermentans (Prokaryotes > Bacteria > Bacteroidota > Proteiniphilum)
Derived from the reference map by orthology, which does not show that the pathway is active here.

Reactions
  Phenylacetic acid => Phenylacetyl-CoA. ATP + Phenylacetic acid + CoA <=> AMP + Diphosphate + Phenylacetyl-CoA (R02539, EC 6.2.1.30). Catalysed by phenylacetate-CoA ligase: PSM36_0962, PSM36_2770.
  (3S)-3-Hydroxyadipyl-CoA => 3-Oxoadipyl-CoA. (3S)-3-Hydroxyadipyl-CoA + NAD+ <=> 3-Oxoadipyl-CoA + NADH + H+ (R06941, EC 1.1.1.157). Catalysed by 3-hydroxybutyryl-CoA dehydrogenase: PSM36_2749.
  Phenylpyruvate <=> L-Phenylalanine. L-Phenylalanine + 2-Oxoglutarate <=> Phenylpyruvate + L-Glutamate (R00694, EC 2.6.1.1, 2.6.1.9). Catalysed by aspartate aminotransferase: aatA (PSM36_0428), PSM36_1573; histidinol-phosphate aminotransferase: hisC (PSM36_2101).

This pathway is Phenylalanine metabolism - Proteiniphilum saccharofermentans.
KEGG pathway psac00360
Class: Metabolism > Amino acid metabolism
